L-isoleucine biosynthesis in Phenylobacterium soli

Class: Amino-acid biosynthesis. Proteins placed by automatic annotation (unreviewed entries).

Sub-pathway: L-isoleucine from 2-oxobutanoate
Step 1 of 4: acetolactate synthase (EC 2.2.1.6). Genes: DJ017_08835 (A0A328AJ27), DJ017_08810 (A0A328AMG3)
  2 pyruvate + H(+) = (2S)-2-acetolactate + CO2 [RHEA:25249]
Step 2 of 4: ketol-acid reductoisomerase (NADP(+)) (EC 1.1.1.86); ketol-acid reductoisomerase [NAD(P)(+)] (EC 1.1.1.383). Genes: ilvC (DJ017_17810, A0A328AAU8)
  (2R)-2,3-dihydroxy-3-methylbutanoate + NADP(+) = (2S)-2-acetolactate + NADPH + H(+) [RHEA:22068]
  (2R,3R)-2,3-dihydroxy-3-methylpentanoate + NADP(+) = (S)-2-ethyl-2-hydroxy-3-oxobutanoate + NADPH + H(+) [RHEA:13493]
Step 3 of 4: dihydroxy-acid dehydratase (EC 4.2.1.9). Genes: ilvD (DJ017_00565, A0A328AJS1), ilvD (DJ017_15160, A0A328ALD8)
  (2R)-2,3-dihydroxy-3-methylbutanoate = 3-methyl-2-oxobutanoate + H2O [RHEA:24809]
  (2R,3R)-2,3-dihydroxy-3-methylpentanoate = (S)-3-methyl-2-oxopentanoate + H2O [RHEA:27694]
Step 4 of 4: branched-chain-amino-acid transaminase (EC 2.6.1.42). Genes: ilvE (DJ017_07065, A0A328AHM0)
  L-valine + 2-oxoglutarate = 3-methyl-2-oxobutanoate + L-glutamate [RHEA:24813]
  L-isoleucine + 2-oxoglutarate = (S)-3-methyl-2-oxopentanoate + L-glutamate [RHEA:24801]
  L-leucine + 2-oxoglutarate = 4-methyl-2-oxopentanoate + L-glutamate [RHEA:18321]
